Pathway: Riboflavin metabolism - Salinigranum rubrum
KEGG pathway srub00740
Organism: Salinigranum rubrum (Prokaryotes > Archaea > Methanobacteriota > Salinigranum)
The steps and any description are KEGG's general ones. This genome's genes are matched to them by orthology.
Class: Metabolism > Metabolism of cofactors and vitamins

[Riboflavin biosynthesis, fungi, GTP => riboflavin/FMN/FAD (module M00911, partly present)]
Step 1: GTP => 2,5-Diamino-6-(5-phospho-D-ribosylamino)pyrimidin-4(3H)-one. Reaction R00425. No gene is listed for this step.
Step 2: 2,5-Diamino-6-(5-phospho-D-ribosylamino)pyrimidin-4(3H)-one => 2,5-Diamino-6-(5-phospho-D-ribitylamino)pyrimidin-4(3H)-one. 2,5-Diamino-6-(5-phospho-D-ribosylamino)pyrimidin-4(3H)-one + NADH + H+ <=> 2,5-Diamino-6-(5-phospho-D-ribitylamino)pyrimidin-4(3H)-one + NAD+ (R09375, EC 1.1.1.302). Catalysed by 2,5-diamino-6-(ribosylamino)-4(3H)-pyrimidinone 5'-phosphate reductase: C2R22_08835. Alternatively: 2,5-Diamino-6-(5-phospho-D-ribosylamino)pyrimidin-4(3H)-one + NADPH + H+ <=> 2,5-Diamino-6-(5-phospho-D-ribitylamino)pyrimidin-4(3H)-one + NADP+ (R09376, EC 1.1.1.302). Catalysed by 2,5-diamino-6-(ribosylamino)-4(3H)-pyrimidinone 5'-phosphate reductase: C2R22_08835.
Step 3: 2,5-Diamino-6-(5-phospho-D-ribitylamino)pyrimidin-4(3H)-one => 5-Amino-6-(5'-phospho-D-ribitylamino)uracil. Reaction R09377. No gene is listed for this step.
Step 4: 5-Amino-6-(5'-phospho-D-ribitylamino)uracil => 5-Amino-6-(1-D-ribitylamino)uracil. Reaction R07280. No gene is listed for this step.
Step 5: New starting compound: D-Ribulose 5-phosphate => L-3,4-Dihydroxybutan-2-one 4-phosphate. D-Ribulose 5-phosphate <=> L-3,4-Dihydroxybutan-2-one 4-phosphate + Formate (R07281, EC 4.1.99.12). Catalysed by 3,4-dihydroxy 2-butanone 4-phosphate synthase: ribB (C2R22_01340).
Step 6: 5-Amino-6-(1-D-ribitylamino)uracil + L-3,4-Dihydroxybutan-2-one 4-phosphate => 6,7-Dimethyl-8-(D-ribityl)lumazine. 5-Amino-6-(1-D-ribitylamino)uracil + L-3,4-Dihydroxybutan-2-one 4-phosphate <=> 6,7-Dimethyl-8-(D-ribityl)lumazine + 2 H2O + Orthophosphate (R04457, EC 2.5.1.78). Catalysed by 6,7-dimethyl-8-ribityllumazine synthase: C2R22_06195.
Step 7: 6,7-Dimethyl-8-(D-ribityl)lumazine => Riboflavin. 2 6,7-Dimethyl-8-(D-ribityl)lumazine <=> Riboflavin + 5-Amino-6-(1-D-ribitylamino)uracil (R00066, EC 2.5.1.9). Catalysed by riboflavin synthase: C2R22_01815.
Step 8: Riboflavin => FMN. Reaction R00549. No gene is listed for this step.
Step 9: FMN => FAD. ATP + FMN <=> Diphosphate + FAD (R00161, EC 2.7.7.2). Catalysed by FAD synthetase: C2R22_06465.

[Further reactions]
- GTP => 2-Amino-5-formylamino-6-(5-phospho-D-ribosylamino)pyrimidin-4(3H)-one. GTP + 3 H2O <=> 2-Amino-5-formylamino-6-(5-phospho-D-ribosylamino)pyrimidin-4(3H)-one + 2 Orthophosphate (R07306, EC 3.5.4.29). Catalysed by GTP cyclohydrolase IIa: C2R22_08140.
- Riboflavin => FMN. CTP + Riboflavin <=> CDP + FMN (R08574, EC 2.7.1.161). Catalysed by riboflavin kinase, archaea type: C2R22_01335.
- Dimethylallyl diphosphate => Dimethylallyl phosphate. Dimethylallyl diphosphate + H2O <=> Dimethylallyl phosphate + Orthophosphate (R12896, EC 3.6.1.-). Catalysed by ADP-ribose diphosphatase: C2R22_18335, C2R22_18080.
- Prenol => Dimethylallyl phosphate. Prenol + ATP <=> Dimethylallyl phosphate + ADP (R12897, EC 2.7.1.-). Catalysed by hydroxyethylthiazole kinase: C2R22_20825.
